One subsystem of Gut microbiome atlas model msp_1108, a genome-scale metabolic model of unclassified Bacteroidales (metagenomic species pangenome msp_1108): 15 reactions.
The model file names no subsystems; reactions are grouped by the subsystem or pathway that their identifiers have in BiGG, VMH, KEGG or MetaCyc, so a group may be only a fragment of its pathway.

- H2O + CELB → 2 beta-D-Glucose in the cytosol. beta-D-Glucoside glucohydrolase (EC 3.2.1.21), no gene assigned.
- H2O + CELB → 2 D-Glucose in the cytosol. 1,4-beta-D-Glucan glucohydrolase (EC 3.2.1.74, 3.2.1.21), no gene assigned.
- Maltose + Amylotriose ⇌ D-Glucose + Maltotetraose in the cytosol. Amylomaltase (maltotriose) (EC 2.4.1.25), no gene assigned.
- Maltose + Maltotetraose ⇌ D-Glucose + Maltopentaose in the cytosol. Amylomaltase (maltotetraose) (EC 2.4.1.25), no gene assigned.
- Maltose + Maltopentaose ⇌ D-Glucose + Maltohexaose in the cytosol. Amylomaltase (maltopentaose) (EC 2.4.1.25), no gene assigned.
- H2O + Trehalose 6-phosphate → D-Glucose + D-glucose-6-phosphate in the cytosol. alpha,alpha-Trehalose-6-phosphate phosphoglucohydrolase (EC 3.2.1.122, 3.2.1.93), no gene assigned.
- UDPglucuronate ⇌ UDPgalacturonate in the cytosol. UDPglucuronate 4-epimerase (EC 5.1.3.6), no gene assigned.
- beta-D-Glucose 1-phosphate ⇌ beta-D-Glucose 6-phosphate in the cytosol. beta-D-Glucose 1-phosphate 1,6-phosphomutase (EC 5.4.2.6), no gene assigned.
- Phosphate + H+ + Starch ⇌ Glucose-1-phosphate + Amylose in the cytosol. 1,4-alpha-D-Glucan:orthophosphate alpha-D-glucosyltransferase (EC 2.4.1.1), no gene assigned.
- ATP + Glucose-1-phosphate ⇌ PPi + ADPglucose in the cytosol. ATP:alpha-D-glucose-1-phosphate adenyltransferase (EC 2.7.7.27), no gene assigned.
- H2O + Cyclomaltodextrin → Maltodextrin in the cytosol. Cyclomaltodextrin dextrin-hydrolase (decyclizing) (EC 3.2.1.54), no gene assigned.
- H2O + D-Glucoside → D-Glucose + ROH in the cytosol. D-Glucoside glucohydrolase (EC 3.2.1.21), no gene assigned.
- Starch → 4 D-Glucose + Maltose in the cytosol. 1,4-alpha-D-Glucan maltohydrolase (EC 3.2.1.2), no gene assigned.
- H2O + Maltose → 2 D-Glucose in the cytosol. alpha-D-Glucoside glucohydrolase (EC 3.2.1.20), no gene assigned.
- Maltose ⇌ TRHL in the cytosol. Maltose alpha-D-glucosylmutase (EC 5.4.99.16), no gene assigned.

Subsystem: Starch and sucrose metabolism